Organism: Rhynchophorus ferrugineus. Proteins placed by automatic annotation (unreviewed entries).

Sub-pathway: alpha-D-mannose 1-phosphate from D-fructose 6-phosphate
Step 1 of 2: mannose-6-phosphate isomerase (EC 5.3.1.8). Genes: GWI33_004248 (A0A834IJ33)
  D-mannose 6-phosphate = D-fructose 6-phosphate [RHEA:12356]
Step 2 of 2: phosphomannomutase (EC 5.4.2.8). Genes: GWI33_023154 (A0A834HTL3)
  alpha-D-mannose 1-phosphate = D-mannose 6-phosphate [RHEA:11140]

Not placed at a step:
Other members. Genes: GWI33_002553 (A0A834MPD7)

Pathway: GDP-alpha-D-mannose biosynthesis (nucleotide-sugar biosynthesis) in Rhynchophorus ferrugineus.
